A KEGG organism pathway
Organism: Herpetosiphon aurantiacus (Prokaryotes > Bacteria > Chloroflexota > Herpetosiphon)
Derived from the reference map by orthology, which does not show that the pathway is active here.

## Reaction sequence 1 (genes listed for only part of it)
1. Palmitoyl-CoA => trans-Hexadec-2-enoyl-CoA. Palmitoyl-CoA + FAD <=> trans-Hexadec-2-enoyl-CoA + FADH2 (R01279, EC 1.3.8.7). Catalysed by acyl-CoA dehydrogenase: Haur_0958, Haur_1560.
2. trans-Hexadec-2-enoyl-CoA <=> (S)-3-Hydroxyhexadecanoyl-CoA. Reaction R04738. No gene is listed for this step.
3. (S)-3-Hydroxyhexadecanoyl-CoA <=> 3-Oxopalmitoyl-CoA. (S)-3-Hydroxyhexadecanoyl-CoA + NAD+ <=> 3-Oxopalmitoyl-CoA + NADH + H+ (R04737, EC 1.1.1.35). Catalysed by 3-hydroxyacyl-CoA dehydrogenase: Haur_4394.
4. 3-Oxopalmitoyl-CoA <=> Tetradecanoyl-CoA + Acetyl-CoA. Tetradecanoyl-CoA + Acetyl-CoA <=> CoA + 3-Oxopalmitoyl-CoA (R03991, EC 2.3.1.16). Catalysed by acetyl-CoA acyltransferase: Haur_4388, Haur_4393.
5. Tetradecanoyl-CoA => trans-Tetradec-2-enoyl-CoA. Tetradecanoyl-CoA + FAD <=> trans-Tetradec-2-enoyl-CoA + FADH2 (R03990, EC 1.3.8.7). Catalysed by acyl-CoA dehydrogenase: Haur_0958, Haur_1560.
6. trans-Tetradec-2-enoyl-CoA <=> (S)-3-Hydroxytetradecanoyl-CoA. Reaction R04740. No gene is listed for this step.
7. (S)-3-Hydroxytetradecanoyl-CoA <=> 3-Oxotetradecanoyl-CoA. (S)-3-Hydroxytetradecanoyl-CoA + NAD+ <=> 3-Oxotetradecanoyl-CoA + NADH (R04739, EC 1.1.1.35). Catalysed by 3-hydroxyacyl-CoA dehydrogenase: Haur_4394.
8. 3-Oxotetradecanoyl-CoA <=> Lauroyl-CoA + Acetyl-CoA. Lauroyl-CoA + Acetyl-CoA <=> CoA + 3-Oxotetradecanoyl-CoA (R03858, EC 2.3.1.16). Catalysed by acetyl-CoA acyltransferase: Haur_4388, Haur_4393.
9. Lauroyl-CoA => 2-trans-Dodecenoyl-CoA. Lauroyl-CoA + FAD <=> 2-trans-Dodecenoyl-CoA + FADH2 (R03857, EC 1.3.8.7). Catalysed by acyl-CoA dehydrogenase: Haur_0958, Haur_1560.
10. 2-trans-Dodecenoyl-CoA <=> (S)-3-Hydroxydodecanoyl-CoA. Reaction R04170. No gene is listed for this step.
11. (S)-3-Hydroxydodecanoyl-CoA <=> 3-Oxododecanoyl-CoA. (S)-3-Hydroxydodecanoyl-CoA + NAD+ <=> 3-Oxododecanoyl-CoA + NADH + H+ (R04741, EC 1.1.1.35). Catalysed by 3-hydroxyacyl-CoA dehydrogenase: Haur_4394.
12. 3-Oxododecanoyl-CoA <=> Decanoyl-CoA + Acetyl-CoA. Decanoyl-CoA + Acetyl-CoA <=> CoA + 3-Oxododecanoyl-CoA (R04742, EC 2.3.1.16). Catalysed by acetyl-CoA acyltransferase: Haur_4388, Haur_4393.
13. Decanoyl-CoA => trans-Dec-2-enoyl-CoA. Decanoyl-CoA + FAD <=> trans-Dec-2-enoyl-CoA + FADH2 (R04754, EC 1.3.8.7). Catalysed by acyl-CoA dehydrogenase: Haur_0958, Haur_1560.
14. trans-Dec-2-enoyl-CoA <=> (S)-Hydroxydecanoyl-CoA. Reaction R04744. No gene is listed for this step.
15. (S)-Hydroxydecanoyl-CoA <=> 3-Oxodecanoyl-CoA. (S)-Hydroxydecanoyl-CoA + NAD+ <=> 3-Oxodecanoyl-CoA + NADH + H+ (R04743, EC 1.1.1.35). Catalysed by 3-hydroxyacyl-CoA dehydrogenase: Haur_4394.
16. 3-Oxodecanoyl-CoA <=> Octanoyl-CoA + Acetyl-CoA. Octanoyl-CoA + Acetyl-CoA <=> CoA + 3-Oxodecanoyl-CoA (R03778, EC 2.3.1.16). Catalysed by acetyl-CoA acyltransferase: Haur_4388, Haur_4393.
17. Octanoyl-CoA => trans-Oct-2-enoyl-CoA. Octanoyl-CoA + FAD <=> trans-Oct-2-enoyl-CoA + FADH2 (R03777, EC 1.3.8.7). Catalysed by acyl-CoA dehydrogenase: Haur_0958, Haur_1560.
18. trans-Oct-2-enoyl-CoA <=> (S)-3-Hydroxyoctanoyl-CoA. Reaction R04746. No gene is listed for this step.
19. (S)-3-Hydroxyoctanoyl-CoA <=> 3-Oxooctanoyl-CoA. (S)-3-Hydroxyoctanoyl-CoA + NAD+ <=> 3-Oxooctanoyl-CoA + NADH + H+ (R04745, EC 1.1.1.35). Catalysed by 3-hydroxyacyl-CoA dehydrogenase: Haur_4394.
20. 3-Oxooctanoyl-CoA <=> Hexanoyl-CoA + Acetyl-CoA. Hexanoyl-CoA + Acetyl-CoA <=> CoA + 3-Oxooctanoyl-CoA (R04747, EC 2.3.1.16). Catalysed by acetyl-CoA acyltransferase: Haur_4388, Haur_4393.
21. Hexanoyl-CoA => trans-Hex-2-enoyl-CoA. Hexanoyl-CoA + FAD <=> trans-Hex-2-enoyl-CoA + FADH2 (R04751, EC 1.3.8.7). Catalysed by acyl-CoA dehydrogenase: Haur_0958, Haur_1560.
22. trans-Hex-2-enoyl-CoA <=> (S)-Hydroxyhexanoyl-CoA. Reaction R04749. No gene is listed for this step.
23. (S)-Hydroxyhexanoyl-CoA <=> 3-Oxohexanoyl-CoA. (S)-Hydroxyhexanoyl-CoA + NAD+ <=> 3-Oxohexanoyl-CoA + NADH + H+ (R04748, EC 1.1.1.35). Catalysed by 3-hydroxyacyl-CoA dehydrogenase: Haur_4394.
24. 3-Oxohexanoyl-CoA <=> Butanoyl-CoA + Acetyl-CoA. Acetyl-CoA + Butanoyl-CoA <=> CoA + 3-Oxohexanoyl-CoA (R01177, EC 2.3.1.16, 2.3.1.9). Catalysed by acetyl-CoA C-acetyltransferase: Haur_0522, Haur_3870; acetyl-CoA acyltransferase: Haur_4388, Haur_4393.
25. Butanoyl-CoA => Crotonoyl-CoA. Butanoyl-CoA + FAD <=> FADH2 + Crotonoyl-CoA (R01175, EC 1.3.8.7). Catalysed by acyl-CoA dehydrogenase: Haur_0958, Haur_1560.
26. Crotonoyl-CoA <=> (S)-3-Hydroxybutanoyl-CoA. Reaction R03026. No gene is listed for this step.
27. (S)-3-Hydroxybutanoyl-CoA <=> Acetoacetyl-CoA. (S)-3-Hydroxybutanoyl-CoA + NAD+ <=> Acetoacetyl-CoA + NADH + H+ (R01975, EC 1.1.1.35). Catalysed by 3-hydroxyacyl-CoA dehydrogenase: Haur_4394.
28. Acetoacetyl-CoA <=> Acetyl-CoA. 2 Acetyl-CoA <=> CoA + Acetoacetyl-CoA (R00238, EC 2.3.1.16, 2.3.1.9). Catalysed by acetyl-CoA C-acetyltransferase: Haur_0522, Haur_3870; acetyl-CoA acyltransferase: Haur_4388, Haur_4393.

## Further reactions
- Hexadecanoic acid <=> Palmitoyl-CoA. ATP + Hexadecanoic acid + CoA <=> AMP + Palmitoyl-CoA + Diphosphate (R01280, EC 6.2.1.3). Catalysed by long-chain-fatty-acid---CoA ligase: Haur_1692, Haur_1884, Haur_2407, Haur_3729, Haur_3958, Haur_4238, Haur_4351.
- Glutaryl-CoA => Crotonoyl-CoA. Glutaryl-CoA + FAD <=> FADH2 + Crotonoyl-CoA + CO2 (R02487, EC 1.3.8.6). Catalysed by glutaryl-CoA dehydrogenase: Haur_3470.
- Aldehyde <=> Fatty acid. Aldehyde + NAD+ + H2O <=> Fatty acid + NADH + H+ (R00631, EC 1.2.1.3). Catalysed by aldehyde dehydrogenase (NAD+): Haur_2524, Haur_3788, Haur_3794.
- Fatty acid => alpha-Hydroxy fatty acid. [Reduced NADPH---hemoprotein reductase] + Fatty acid + Oxygen <=> alpha-Hydroxy fatty acid + [Oxidized NADPH---hemoprotein reductase] + H2O (R04121, EC 1.14.14.1). Catalysed by cytochrome P450 / NADPH-cytochrome P450 reductase: Haur_2522.

The pathway described above: Fatty acid degradation - Herpetosiphon aurantiacus
KEGG pathway hau00071
Class: Metabolism > Lipid metabolism

## Modules complete in this genome
- beta-Oxidation, acyl-CoA synthesis (M00086)
